# Coenzyme metabolism > iron-sulfur cluster assembly machinery > mitochondrial ISC system > transfer phase > chaperone (HSCB)

Organism: Chara braunii
Source: MapMan bin assignment (PLAZA 5.0)

Genes assigned to this bin (2):
- CBR_g31284
- CBR_g70174

Identifier: 7.11.2.2.6
Parent bin: Coenzyme metabolism > iron-sulfur cluster assembly machinery > mitochondrial ISC system > transfer phase
